A KEGG organism pathway
Organism: Methylorubrum sp. GM97 (Prokaryotes > Bacteria > Alphaproteobacteria > Methylorubrum)
The steps and any description are KEGG's general ones. This genome's genes are matched to them by orthology.
Only part of this genome's gene assignments is listed here.

## Reactions
* 2,5-Dichloro-carboxymethylenebut-2-en-4-olide => 2,5-Dichloro-4-oxohex-2-enedioate. 2,5-Dichloro-carboxymethylenebut-2-en-4-olide + H2O <=> 2,5-Dichloro-4-oxohex-2-enedioate (R06835, EC 3.1.1.45). Catalysed by carboxymethylenebutenolidase: MSPGM_18420.
* cis-2-Chloro-4-carboxymethylenebut-2-en-1,4-olide => 2-Chloromaleylacetate. cis-2-Chloro-4-carboxymethylenebut-2-en-1,4-olide + H2O <=> 2-Chloromaleylacetate (R05511, EC 3.1.1.45). Catalysed by carboxymethylenebutenolidase: MSPGM_18420.
* trans-4-Carboxymethylenebut-2-en-4-olide => 2-Maleylacetate. trans-4-Carboxymethylenebut-2-en-4-olide + H2O <=> 2-Maleylacetate (R06838, EC 3.1.1.45). Catalysed by carboxymethylenebutenolidase: MSPGM_18420.
* cis-4-Carboxymethylenebut-2-en-4-olide => 2-Maleylacetate. cis-4-Carboxymethylenebut-2-en-4-olide + H2O <=> 2-Maleylacetate (R03893, EC 3.1.1.45). Catalysed by carboxymethylenebutenolidase: MSPGM_18420.
* Protoanemonin => cis-Acetylacrylate. Protoanemonin + H2O <=> cis-Acetylacrylate (R05510, EC 3.1.1.45). Catalysed by carboxymethylenebutenolidase: MSPGM_18420.
* 2,3,5-Trichlorodienelactone => 2,3,5-Trichloromaleylacetate. 2,3,5-Trichlorodienelactone + H2O <=> 2,3,5-Trichloromaleylacetate (R09136, EC 3.1.1.45). Catalysed by carboxymethylenebutenolidase: MSPGM_18420.

Name of this pathway: Chlorocyclohexane and chlorobenzene degradation - Methylorubrum sp. GM97
KEGG pathway metq00361
Class: Metabolism > Xenobiotics biodegradation and metabolism
